mannitol biosynthesis

Organism: Glycine max
Source: SoyCyc table of 20230103 (computationally predicted pathway/genome database)

Reaction steps:
1. β-D-fructofuranose 6-phosphate <=> D-mannopyranose 6-phosphate (EC 5.3.1.8; MANNPISOM-RXN)
   enzyme: mannose-6-phosphate isomerase, encoded by Glyma.10G115901, Glyma.08G365900, Glyma.13G045700, Glyma.19G049300, Glyma.18G296300
2. D-mannopyranose 6-phosphate + NADPH + H+ => NADP+ + D-mannitol 1-phosphate (EC 1.1.1.224; MANNOSE-6-PHOSPHATE-6-REDUCTASE-RXN)
   enzyme: mannose 6-phosphate reductase, encoded by Glyma.12G036700
3. H2O + D-mannitol 1-phosphate => phosphate + D-mannitol (EC 3.1.3.22; MANNITOL-1-PHOSPHATASE-RXN)
   enzyme: mannitol-1-phosphatase, encoded by Glyma.14G144100, Glyma.13G115600, Glyma.09G077400, Glyma.11G040900, Glyma.11G040800, Glyma.01G202000, Glyma.17G192300, Glyma.17G255700, Glyma.17G044200

Genes (15): Glyma.10G115901, Glyma.08G365900, Glyma.13G045700, Glyma.19G049300, Glyma.18G296300, Glyma.12G036700, Glyma.14G144100, Glyma.13G115600, Glyma.09G077400, Glyma.11G040900, Glyma.11G040800, Glyma.01G202000, Glyma.17G192300, Glyma.17G255700, Glyma.17G044200

Identifier: PWY-3881
Pathway class: Alditol Biosynthesis
Evidence in the reference record: computational

Summary (from the reference record of this pathway):
Mannitol, a six carbon polyol, is the most widely distributed sugar alcohol in nature and has been reported in more than 100 species of vascular plants. Mannitol is known as a 'compatible solute' because its accumulation does not interfere with normal metabolism. High compatible solute concentrations prevent loss of water or balance salt accumulation; however protection may also occur at concentrations too low for significant osmotic effects. It has been suggested that sugar alcohols, because of their water-like hydroxyl groups, may mimic the structure of water and maintain an artificial sphere of hydration around macromolecules. They have also been postulated as scavengers of activated oxygen species preventing peroxidation of lipids and resulting cell damage. In plants, mannitol comprises a significant portion of the soluble carbohydrates in many species. Mannitol synthesis occurs simultaneously with either sucrose synthesis or with raffinose saccharide synthesis. To date no plants have been found that only produce mannitol. Mannitol is a major photosynthetic product and form of transportable carbohydrate comprising 10 to 60% of the soluble carbohydrates. Additionally, mannitol-producing plants exhibit a high degree of salt tolerance. In higher plants, mannitol biosynthesis occurs via the isomerization of fructose-6-phosphate to mannose-6-phosphate which is in turn converted to mannitol-1-phosphate by the NADPH-dependent mannose-6-phosphate reductase, M6PR. The final step of conversion of mannitol-1-phosphate to mannitol is irreversible. Interestingly, transgenic Arabidopsis plants overexpressing Apium graveolens M6PR were shown to produce mannitol but also a mannitol-derivative: 1-O-β-D-glucopyranosyl-D-mannitol (GPM), one of two constituents of the industrial sweetener isomalt. Incidentally, these transgenic plants were also shown to have increased salt-tolerance without any observed phenotypical defects.
